Phospholipid metabolism in Niallia circulans

Class: Lipid metabolism. Proteins placed by automatic annotation (unreviewed entries).

Member: acyl phosphate:glycerol-3-phosphate acyltransferase (EC 2.3.1.275). Genes: plsY (ABW02_25360, A0A0J1HR98), plsY (ABW02_17280, A0A0J1IFR9)
  an acyl phosphate + sn-glycerol 3-phosphate = a 1-acyl-sn-glycero-3-phosphate + phosphate [RHEA:34075]
Member: phosphate acyltransferase (EC 2.3.1.274). Genes: plsX (ABW02_00510, A0A0J1LHM3)
  a fatty acyl-[ACP] + phosphate = an acyl phosphate + holo-[ACP] [RHEA:42292]
